UDP-alpha-D-glucuronate biosynthesis in Streptomyces turgidiscabies Car8

Class: Nucleotide-sugar biosynthesis. Proteins placed by automatic annotation (unreviewed entries).

Sub-pathway: UDP-alpha-D-glucuronate from UDP-alpha-D-glucose
Step 1 of 1: UDP-glucose 6-dehydrogenase (EC 1.1.1.22). Genes: STRTUCAR8_06724 (L7ESI2)
  UDP-alpha-D-glucose + 2 NAD(+) + H2O = UDP-alpha-D-glucuronate + 2 NADH + 3 H(+) [RHEA:23596]
